# Protein modification > targeting peptide maturation > mitochondrion > MPP mitochondrial signal peptidase heterodimer > subunit beta

Organism: Marchantia polymorpha
Source: MapMan bin assignment (MapMan store resource 538)

Genes assigned to this bin (1):
- mapoly0009s0206

Identifier: 18.11.2.2.2
Parent bin: Protein modification > targeting peptide maturation > mitochondrion > MPP mitochondrial signal peptidase heterodimer
